Pathway: Caprolactam degradation - Streptomyces collinus
KEGG pathway sci00930
Organism: Streptomyces collinus (Prokaryotes > Bacteria > Actinomycetota > Streptomyces)
The steps and any description are KEGG's general ones. This genome's genes are matched to them by orthology.
Only part of this genome's gene assignments is listed here.
Class: Metabolism > Xenobiotics biodegradation and metabolism

Reactions
  Adipate semialdehyde => Adipate. Adipate semialdehyde + NADP+ + H2O <=> Adipate + NADPH + H+ (R05099, EC 1.2.1.4). Catalysed by NADP-dependent aldehyde dehydrogenase: B446_09735.
  5-Carboxy-2-pentenoyl-CoA => (3S)-3-Hydroxyadipyl-CoA. 5-Carboxy-2-pentenoyl-CoA + H2O <=> (3S)-3-Hydroxyadipyl-CoA (R06942, EC 4.2.1.17). Catalysed by enoyl-CoA hydratase: B446_25590; 3-hydroxyacyl-CoA dehydrogenase / enoyl-CoA hydratase / 3-hydroxybutyryl-CoA epimerase: B446_30710.
  (3S)-3-Hydroxyadipyl-CoA => 3-Oxoadipyl-CoA. (3S)-3-Hydroxyadipyl-CoA + NAD+ <=> 3-Oxoadipyl-CoA + NADH + H+ (R06941, EC 1.1.1.35). Catalysed by 3-hydroxyacyl-CoA dehydrogenase / enoyl-CoA hydratase / 3-hydroxybutyryl-CoA epimerase: B446_30710.
  Cyclohexane => Cyclohexanol. Cyclohexane + Oxygen + NADH + H+ <=> Cyclohexanol + NAD+ + H2O (R06945, EC 1.14.15.3). Catalysed by alkane 1-monooxygenase: B446_00650, B446_34640.
